Pathway: Ribosome - Crystallibacter crystallopoietes
KEGG pathway acry03010
Organism: Crystallibacter crystallopoietes (Prokaryotes > Bacteria > Actinomycetota > Crystallibacter)
Genes are placed on KEGG's reference pathway by orthology. The organism may not use every step.
Class: Genetic Information Processing > Translation

Genes:
AC20117_10425: 16S ribosomal RNA [K01977]
AC20117_10440: 16S ribosomal RNA [K01977]
AC20117_10455: 16S ribosomal RNA [K01977]
AC20117_10470: 16S ribosomal RNA [K01977]
AC20117_17015: 16S ribosomal RNA [K01977]
AC20117_10430: 23S ribosomal RNA [K01980]
AC20117_10445: 23S ribosomal RNA [K01980]
AC20117_10460: 23S ribosomal RNA [K01980]
AC20117_10475: 23S ribosomal RNA [K01980]
AC20117_17020: 23S ribosomal RNA [K01980]
rrf (AC20117_10435): 5S ribosomal RNA [K01985]
rrf (AC20117_10450): 5S ribosomal RNA [K01985]
rrf (AC20117_10465): 5S ribosomal RNA [K01985]
rrf (AC20117_10480): 5S ribosomal RNA [K01985]
rrf (AC20117_17025): 5S ribosomal RNA [K01985]
AC20117_18090: 30S ribosomal protein S1 [K02945]
AC20117_16415: 30S ribosomal protein S2 [K02967]
AC20117_01525: 30S ribosomal protein S3 [K02982]
AC20117_19190: 30S ribosomal protein S4 [K02986]
AC20117_01475: 30S ribosomal protein S5 [K02988]
AC20117_06245: 30S ribosomal protein S6 [K02990]
AC20117_01590: 30S ribosomal protein S7 [K02992]
AC20117_01490: 30S ribosomal protein S8 [K02994]
AC20117_01300: 30S ribosomal protein S9 [K02996]
AC20117_01560: 30S ribosomal protein S10 [K02946]
AC20117_01395: 30S ribosomal protein S11 [K02948]
AC20117_01595: 30S ribosomal protein S12 [K02950]
AC20117_01400: 30S ribosomal protein S13 [K02952]
AC20117_03095: 30S ribosomal protein S14 [K02954]
AC20117_16660: 30S ribosomal protein S15 [K02956]
AC20117_20070: 30S ribosomal protein S16 [K02959]
AC20117_01510: 30S ribosomal protein S17 [K02961]
AC20117_06235: 30S ribosomal protein S18 [K02963]
AC20117_01535: 30S ribosomal protein S19 [K02965]
AC20117_19020: 30S ribosomal protein S20 [K02968]
AC20117_01705: 50S ribosomal protein L1 [K02863]
AC20117_01540: 50S ribosomal protein L2 [K02886]
AC20117_01555: 50S ribosomal protein L3 [K02906]
AC20117_01550: 50S ribosomal protein L4 [K02926]
AC20117_01495: 50S ribosomal protein L5 [K02931]
AC20117_01485: 50S ribosomal protein L6 [K02933]
AC20117_06230: 50S ribosomal protein L9 [K02939]
AC20117_01690: 50S ribosomal protein L10 [K02864]
AC20117_01710: 50S ribosomal protein L11 [K02867]
AC20117_01685: 50S ribosomal protein L7/L12 [K02935]
AC20117_01305: 50S ribosomal protein L13 [K02871]
AC20117_01505: 50S ribosomal protein L14 [K02874]
AC20117_01465: 50S ribosomal protein L15 [K02876]
AC20117_01520: 50S ribosomal protein L16 [K02878]
AC20117_01385: 50S ribosomal protein L17 [K02879]
AC20117_01480: 50S ribosomal protein L18 [K02881]
AC20117_20050: 50S ribosomal protein L19 [K02884]
AC20117_16880: 50S ribosomal protein L20 [K02887]
AC20117_19555: 50S ribosomal protein L21 [K02888]
AC20117_01530: 50S ribosomal protein L22 [K02890]
AC20117_01545: 50S ribosomal protein L23 [K02892]
AC20117_01500: 50S ribosomal protein L24 [K02895]
AC20117_14675: 50S ribosomal protein L25/general stress protein Ctc [K02897]
AC20117_19550: 50S ribosomal protein L27 [K02899]
AC20117_03105: 50S ribosomal protein L28 [K02902]
AC20117_01515: 50S ribosomal protein L29 [K02904]
AC20117_01470: 50S ribosomal protein L30 [K02907]
AC20117_18385: 50S ribosomal protein L31 [K02909]
AC20117_20200: 50S ribosomal protein L32 [K02911]
AC20117_03100: 50S ribosomal protein L33 [K02913]
AC20117_07350: 50S ribosomal protein L34 [K02914]
AC20117_16875: 50S ribosomal protein L35 [K02916]
AC20117_01405: 50S ribosomal protein L36 [K02919]
